Cysteine biosynthesis in Halodesulfurarchaeum formicicum HTSR1

Genome GCF_001767315.1 (Euryarchaeota); 3 of 8 orthologous groups present.

- CysH, Phosphoadenylyl sulfate (PAPS) reductase (COG0175; EC 1.8.4.8): HTSR_RS04705 (WP_070364864.1, 323 aa)
  [thioredoxin]-disulfide + sulfite + adenosine 3',5'-bisphosphate + 2 H(+) = [thioredoxin]-dithiol + 3'-phosphoadenylyl sulfate
- CysE, Serine acetyltransferase (COG1045; EC 2.3.1.30): HTSR_RS01135 (WP_070364206.1, 287 aa)
  L-serine + acetyl-CoA = O-acetyl-L-serine + CoA
- CysK, Cysteine synthase (COG0031; EC 2.5.1.47): HTSR_RS06155 (WP_070365124.1, 307 aa), HTSR_RS07945 (WP_070365464.1, 311 aa)
  O-acetyl-L-serine + hydrogen sulfide = L-cysteine + acetate
Not found in this genome: CysN (COG2895), MET3 (COG2046), CysC (COG0529), CysJ (COG0369), CysI (COG0155)
